L-nicotianamine biosynthesis

Organism: Triticum urartu
Source: WheataCyc enzyme list, placed on PMN pathways by enzyme name (computationally predicted pathway/genome database)

Reaction steps:
1. S-adenosyl-L-methionine => 3 H+ + L-nicotianamine + 3 S-methyl-5'-thioadenosine (EC 2.5.1.43; 2.5.1.43-RXN)
   enzyme: nicotianamine synthase, encoded by TuG1812G0300000590.01, TuG1812G0600001708.01, TuG1812G0200000391.01, TuG1812G0200000489.01, TuG1812G0200000551.01, TuG1812G0300005004.01, TuG1812G0600004260.01, TuG1812G0500005622.01, TuG1812G0500005624.01

Genes (9): TuG1812G0300000590.01, TuG1812G0600001708.01, TuG1812G0200000391.01, TuG1812G0200000489.01, TuG1812G0200000551.01, TuG1812G0300005004.01, TuG1812G0600004260.01, TuG1812G0500005622.01, TuG1812G0500005624.01

Identifier: PWY-5957
Synonyms: NA biosynthesis
Pathway class: Secondary Metabolite Biosynthesis
Evidence in the reference record: experimental
References: PMID 14690510

Summary (from the reference record of this pathway):
L-nicotianamine (NA) is ubiquitous throughout the plant kingdom acting as general chelator and is implicated in the maintenance of Fe homeostasis. Several studies have shown that L-nicotianamine is involved in long distance transport of metal ions and is directly associated with the regulation of metal transfer within cells [PMID 12782722]. L-nicotianamine is present in all plant organs but is never secreted out. Thus, NA has a physiological role in iron-trafficking internally [PMID 10069850]. Studies with transgenic Nicotiana tabacum plants have shown that L-nicotianamine affects flower morphogenesis at very low concentrations, normal flower development requires higher NA concentrations. L-nicotianamine and iron are required for normal flower development [PMID 12782722].
